Pentose phosphate pathway - Paenibacillus hexagrammi
KEGG pathway phex00030
Organism: Paenibacillus hexagrammi (Prokaryotes > Bacteria > Bacilli > Paenibacillus)
Projected from a reference pathway through KEGG orthologs, so not all of it need apply to this organism.
Only part of this genome's gene assignments is listed here.
Class: Metabolism > Carbohydrate metabolism

Pentose phosphate pathway, non-oxidative phase, fructose-6P => ribose-5P (module M00007, complete in this genome):
1) D-Fructose 6-phosphate + D-Glyceraldehyde 3-phosphate <=> D-Erythrose 4-phosphate + D-Xylulose 5-phosphate (R01067, EC 2.2.1.1). Catalysed by transketolase: tkt (L0M14_03745), L0M14_11395, L0M14_11400, tkt (L0M14_22765).
2) D-Erythrose 4-phosphate + D-Fructose 6-phosphate <=> Sedoheptulose 7-phosphate + D-Glyceraldehyde 3-phosphate. Sedoheptulose 7-phosphate + D-Glyceraldehyde 3-phosphate <=> D-Erythrose 4-phosphate + D-Fructose 6-phosphate (R08575, EC 2.2.1.2). Catalysed by transaldolase: fsa (L0M14_22760).
3) Sedoheptulose 7-phosphate + D-Glyceraldehyde 3-phosphate <=> D-Ribose 5-phosphate + D-Xylulose 5-phosphate (R01641, EC 2.2.1.1). Catalysed by transketolase: tkt, L0M14_11395, L0M14_11400.
4) D-Xylulose 5-phosphate <=> D-Ribulose 5-phosphate. D-Ribulose 5-phosphate <=> D-Xylulose 5-phosphate (R01529, EC 5.1.3.1). Catalysed by ribulose-phosphate 3-epimerase: rpe (L0M14_09310).
5) D-Ribulose 5-phosphate <=> D-Ribose 5-phosphate. D-Ribose 5-phosphate <=> D-Ribulose 5-phosphate (R01056, EC 5.3.1.6). Catalysed by ribose 5-phosphate isomerase A: rpiA (L0M14_10405); ribose 5-phosphate isomerase B: rpiB (L0M14_27800).

Pentose phosphate pathway (Pentose phosphate cycle) (module M00004, partly present):
1) beta-D-Glucose 6-phosphate => D-Glucono-1,5-lactone 6-phosphate. Reaction R02736 or R10907.
2) D-Glucono-1,5-lactone 6-phosphate => 6-Phospho-D-gluconate. D-Glucono-1,5-lactone 6-phosphate + H2O <=> 6-Phospho-D-gluconate (R02035, EC 3.1.1.31). Catalysed by 6-phosphogluconolactonase: L0M14_10330, L0M14_19370.
3) 6-Phospho-D-gluconate => D-Ribulose 5-phosphate. 6-Phospho-D-gluconate + NADP+ <=> D-Ribulose 5-phosphate + CO2 + NADPH + H+ (R01528, EC 1.1.1.44). Catalysed by 6-phosphogluconate dehydrogenase: gndA (L0M14_08975). Alternatively: 6-Phospho-D-gluconate + NAD+ <=> D-Ribulose 5-phosphate + CO2 + NADH + H+ (R10221, EC 1.1.1.343). Catalysed by 6-phosphogluconate dehydrogenase: gndA.
4) D-Ribulose 5-phosphate <=> D-Xylulose 5-phosphate. Reaction R01529 (rpe), as in step 4 of module M00007.
5) From the product of step 3: D-Ribulose 5-phosphate <=> D-Ribose 5-phosphate. Reaction R01056 (rpiA, rpiB), as in step 5 of module M00007.
6) D-Ribose 5-phosphate + D-Xylulose 5-phosphate <=> Sedoheptulose 7-phosphate + D-Glyceraldehyde 3-phosphate. Reaction R01641 (tkt, L0M14_11395, L0M14_11400), as in step 3 of module M00007.
7) Sedoheptulose 7-phosphate + D-Glyceraldehyde 3-phosphate <=> D-Erythrose 4-phosphate + D-Fructose 6-phosphate. Reaction R08575 (fsa), as in step 2 of module M00007.
8) D-Erythrose 4-phosphate + D-Xylulose 5-phosphate <=> D-Fructose 6-phosphate + D-Glyceraldehyde 3-phosphate. Reaction R01067 (tkt, L0M14_11395, L0M14_11400), as in step 1 of module M00007.
9) D-Fructose 6-phosphate <=> alpha-D-Glucose 6-phosphate. alpha-D-Glucose 6-phosphate <=> D-Fructose 6-phosphate (R13199, EC 5.3.1.9). Catalysed by glucose-6-phosphate isomerase: L0M14_03775.
10) alpha-D-Glucose 6-phosphate <=> beta-D-Glucose 6-phosphate (R02739, EC 5.3.1.9). Catalysed by glucose-6-phosphate isomerase: L0M14_03775.

Formaldehyde assimilation, ribulose monophosphate pathway (module M00345, partly present):
1) D-Ribulose 5-phosphate + Formaldehyde <=> D-arabino-Hex-3-ulose 6-phosphate. Reaction R05338.
2) D-arabino-Hex-3-ulose 6-phosphate <=> D-Fructose 6-phosphate. Reaction R05339.
3) D-Fructose 6-phosphate => D-Fructose 1,6-bisphosphate. ATP + D-Fructose 6-phosphate <=> ADP + D-Fructose 1,6-bisphosphate (R00756, EC 2.7.1.11). Catalysed by 6-phosphofructokinase 1: pfkA (L0M14_17615).
4) D-Fructose 1,6-bisphosphate <=> D-Glyceraldehyde 3-phosphate. D-Fructose 1,6-bisphosphate <=> Glycerone phosphate + D-Glyceraldehyde 3-phosphate (R01068, EC 4.1.2.13). Catalysed by fructose-bisphosphate aldolase, class II: fba (L0M14_29895).

Further reactions:
2-Dehydro-3-deoxy-6-phospho-D-gluconate <=> D-Glyceraldehyde 3-phosphate + Pyruvate (R05605, EC 4.1.2.14). Catalysed by 2-dehydro-3-deoxyphosphogluconate aldolase / (4S)-4-hydroxy-2-oxoglutarate aldolase: L0M14_17950, L0M14_25645.
D-Ribose 5-phosphate <=> 5-Phospho-alpha-D-ribose 1-diphosphate. ATP + D-Ribose 5-phosphate <=> AMP + 5-Phospho-alpha-D-ribose 1-diphosphate (R01049, EC 2.7.6.1). Catalysed by ribose-phosphate pyrophosphokinase: L0M14_26455.
2-Dehydro-3-deoxy-D-gluconate => 2-Dehydro-3-deoxy-6-phospho-D-gluconate. ATP + 2-Dehydro-3-deoxy-D-gluconate <=> ADP + 2-Dehydro-3-deoxy-6-phospho-D-gluconate (R01541, EC 2.7.1.45). Catalysed by 2-dehydro-3-deoxygluconokinase: L0M14_24845.
alpha-D-Glucose 6-phosphate <=> beta-D-Fructose 6-phosphate (R02740, EC 5.3.1.9). Catalysed by glucose-6-phosphate isomerase: L0M14_03775.
D-Ribose <=> D-Ribose 5-phosphate. ATP + D-Ribose <=> ADP + D-Ribose 5-phosphate (R01051, EC 2.7.1.15). Catalysed by ribokinase: rbsK (L0M14_09410).
2-Deoxy-D-ribose 5-phosphate <=> D-Glyceraldehyde 3-phosphate. 2-Deoxy-D-ribose 5-phosphate <=> D-Glyceraldehyde 3-phosphate + Acetaldehyde (R01066, EC 4.1.2.4). Catalysed by deoxyribose-phosphate aldolase: deoC (L0M14_07945).
Deoxyribose <=> 2-Deoxy-D-ribose 5-phosphate. 2-Deoxy-D-ribose 5-phosphate + ADP <=> Deoxyribose + ATP (R02750, EC 2.7.1.15). Catalysed by ribokinase: rbsK.

Other genes on the map:
L0M14_17905: zinc-binding dehydrogenase [K22969; EC 1.1.1.47]

Modules complete in this genome:
PRPP biosynthesis, ribose-5P => PRPP (M00005)
Pentose phosphate pathway, non-oxidative phase, fructose-6P => ribose-5P (M00007)
